A KEGG organism pathway
Organism: Petromyzon marinus (sea lamprey) (Eukaryotes > Animals > other Vertebrates > Jawless fishes)
Derived from the reference map by orthology, which does not show that the pathway is active here.

Interactions and regulation (reference wiring, genes placed by orthology):
  Key: -> activation, -| inhibition, => induced expression, =| repressed expression, --- binding, -+- dissociation, ..> indirect effect, -/- lost interaction, ... state change.
  116942783 [VAMP2]/116946836 [VAMP2] -> the complex of 116943199 [SNAP23] + STX1A group (STX1A, 116936890 [STX1A], 116937357 [STX1A], 116939155 [STX1A])
  VAMP4 -> the complex of 116943199 [SNAP23] + STX1A group
  VAMP4 -> the complex of STX16 + 116957398 [STX6] + VTI1A/VTI1B
  YKT6 -> the complex of VTI1A/VTI1B + STX8
  BET1L/BET1 -> the complex of SEC22B + GOSR2 + STX5/116943211 [STX5]
  SEC22B -> the complex of BNIP1 + USE1 + STX18

Genes:
  116936890: syntaxin-1A-like isoform X1 [K04560]
  116937357: syntaxin-1A-like isoform X1 [K04560]
  116939155: syntaxin-1A-like isoform X1 [K04560]
  STX1A (116950057): syntaxin-1A isoform X1 [K04560]
  STX11 (116953406): syntaxin-11 [K08487]
  STX16 (116954240): syntaxin-16 isoform X1 [K08489]
  116943211: syntaxin-5-like [K08490]
  STX5 (116947225): syntaxin-5 [K08490]
  116950427: syntaxin-17-like [K08491]
  STX17 (116954730): syntaxin-17 isoform X1 [K08491]
  STX18 (116937851): syntaxin-18 [K08492]
  VTI1A (116937949): vesicle transport through interaction with t-SNAREs homolog 1A [K08493]
  VTI1B (116948449): vesicle transport through interaction with t-SNAREs homolog 1B [K08493]
  GOSR1 (116937029): Golgi SNAP receptor complex member 1 [K08495]
  GOSR2 (116954741): Golgi SNAP receptor complex member 2 [K08496]
  BNIP1 (116957442): vesicle transport protein SEC20 [K08497]
  116957398: syntaxin-6-like [K08498]
  STX8 (116946213): syntaxin-8 isoform X1 [K08501]
  BET1L (116940006): BET1-like protein [K08504]
  BET1 (116943894): BET1 homolog [K08504]
  USE1 (116953560): vesicle transport protein USE1 [K08507]
  116943199: synaptosomal-associated protein 23-like [K08508]
  SNAP29 (116939231): synaptosomal-associated protein 29 [K08509]
  116937107: vesicle-associated membrane protein 8-like [K08512]
  116958645: vesicle-associated membrane protein 8-like [K08512]
  VAMP4 (116938185): vesicle-associated membrane protein 4 [K08513]
  VAMP7 (116943633): vesicle-associated membrane protein 7 [K08515]
  YKT6 (116941291): synaptobrevin homolog YKT6 [K08516]
  SEC22B (116945058): vesicle-trafficking protein SEC22b [K08517]
  116942783: vesicle-associated membrane protein 2-like [K13504]
  116946836: vesicle-associated membrane protein 2-like isoform X1 [K13504]

This pathway is SNARE interactions in vesicular transport - Petromyzon marinus (sea lamprey).
KEGG pathway pmrn04130
Class: Genetic Information Processing > Folding, sorting and degradation
